# D-Amino acid metabolism - Oryzomicrobium terrae
KEGG pathway otr00470
Organism: Oryzomicrobium terrae (Prokaryotes > Bacteria > Betaproteobacteria > Oryzomicrobium)
Projected from a reference pathway through KEGG orthologs, so not all of it need apply to this organism.
Only part of this genome's gene assignments is listed here.
Class: Metabolism > Metabolism of other amino acids

Reactions
- D-Ornithine <=> 5-Amino-2-oxopentanoic acid. D-Ornithine + 2-Oxo acid <=> 5-Amino-2-oxopentanoic acid + D-Amino acid (R02459, EC 2.6.1.21). Catalysed by D-alanine transaminase: dat (OTERR_01300).
- D-Arginine <=> 5-Guanidino-2-oxopentanoate. D-Arginine + 2-Oxo acid <=> 5-Guanidino-2-oxopentanoate + D-Amino acid (R02924, EC 2.6.1.21). Catalysed by D-alanine transaminase: dat.
- L-Alanine <=> D-Alanine (R00401, EC 5.1.1.1). Catalysed by alanine racemase: dadX (OTERR_17610).
- D-Alanine <=> Pyruvate. D-Alanine + 2-Oxoglutarate <=> Pyruvate + D-Glutamate (R01148, EC 2.6.1.21). Catalysed by D-alanine transaminase: dat.
- D-Alanine => D-Alanyl-D-alanine. ATP + 2 D-Alanine <=> ADP + Orthophosphate + D-Alanyl-D-alanine (R01150, EC 6.3.2.4). Catalysed by D-alanine-D-alanine ligase: dd1 (OTERR_25240).
- D-Alanine <=> Pyruvate. D-Amino acid + Pyruvate <=> 2-Oxo acid + D-Alanine (R01344, EC 2.6.1.21). Catalysed by D-alanine transaminase: dat.
- D-Glutamate => UDP-N-acetylmuramoyl-L-alanyl-D-glutamate. ATP + UDP-N-acetylmuramoyl-L-alanine + D-Glutamate <=> ADP + Orthophosphate + UDP-N-acetylmuramoyl-L-alanyl-D-glutamate (R02783, EC 6.3.2.9). Catalysed by UDP-N-acetylmuramoylalanine--D-glutamate ligase: murD (OTERR_25280).
- L-Glutamate <=> D-Glutamate (R00260, EC 5.1.1.3). Catalysed by glutamate racemase: murI (OTERR_22720).
- D-Phenylalanine => Phenylpyruvate. D-Phenylalanine + H2O + Quinone <=> Phenylpyruvate + Ammonia + Hydroquinone (R01374, EC 1.4.5.1). Catalysed by D-amino-acid dehydrogenase: dadA (OTERR_02420).
- D-Phenylalanine <=> Phenylpyruvate. D-Phenylalanine + 2-Oxoglutarate <=> Phenylpyruvate + D-Glutamate (R01582, EC 2.6.1.21). Catalysed by D-alanine transaminase: dat.
- LL-2,6-Diaminoheptanedioate <=> meso-2,6-Diaminoheptanedioate (R02735, EC 5.1.1.7). Catalysed by diaminopimelate epimerase: dapF (OTERR_02940).
- meso-2,6-Diaminoheptanedioate => L-Lysine. meso-2,6-Diaminoheptanedioate <=> L-Lysine + CO2 (R00451, EC 4.1.1.20). Catalysed by diaminopimelate decarboxylase: lysA (OTERR_03150), lysA (OTERR_17940), lysA (OTERR_25520).
- D-Lysine => 6-Amino-2-oxohexanoate. D-Lysine + 2-Oxo acid <=> 6-Amino-2-oxohexanoate + D-Amino acid (R02851, EC 2.6.1.21). Catalysed by D-alanine transaminase: dat.
